Organism: Capsicum annuum
Source: MapMan bin assignment (PLAZA 5.0)

Genes assigned to this bin (1):
- CAN.G1774.12

MapMan bin: Cell cycle organisation > cell cycle control > regulation > MuvB/DREAM regulatory complexes > component TCX5/6
Identifier: 13.1.2.1.3
Parent bin: Cell cycle organisation > cell cycle control > regulation > MuvB/DREAM regulatory complexes
